Ectoine biosynthesis in Sinorhizobium americanum

Class: Amine and polyamine biosynthesis. Proteins placed by automatic annotation (unreviewed entries).

Sub-pathway: L-ectoine from L-aspartate 4-semialdehyde
Step 3 of 3: ectoine synthase (EC 4.2.1.108). Genes: ectC (SAMCFNEI73_Ch3714, A0A1L3LSD1)
  (2S)-4-acetamido-2-aminobutanoate = L-ectoine + H2O [RHEA:17281]
